Cytoskeleton organisation > actin and tubulin folding > Prefoldin co-chaperone complex
Glycine max, MapMan bin assignment (MapMan store resource 533)

Identifier: 20.3.2
Parent bin: Cytoskeleton organisation > actin and tubulin folding
Child terms with annotated genes: Cytoskeleton organisation > actin and tubulin folding > Prefoldin co-chaperone complex > component PFD1 (2); Cytoskeleton organisation > actin and tubulin folding > Prefoldin co-chaperone complex > component PFD2 (3); Cytoskeleton organisation > actin and tubulin folding > Prefoldin co-chaperone complex > component PFD3 (4); Cytoskeleton organisation > actin and tubulin folding > Prefoldin co-chaperone complex > component PFD4 (2); Cytoskeleton organisation > actin and tubulin folding > Prefoldin co-chaperone complex > component PFD5 (2); Cytoskeleton organisation > actin and tubulin folding > Prefoldin co-chaperone complex > component PFD6 (3)

Cytoskeleton organisation > actin and tubulin folding > Prefoldin co-chaperone complex > component PFD1 (2):
LOC100499735, LOC100306096

Cytoskeleton organisation > actin and tubulin folding > Prefoldin co-chaperone complex > component PFD2 (3):
LOC100786369 LOC100812005 LOC100818633

Cytoskeleton organisation > actin and tubulin folding > Prefoldin co-chaperone complex > component PFD3 (4):
LOC100527836, glyma.07g238200, glyma.17g035300, LOC100305759

Cytoskeleton organisation > actin and tubulin folding > Prefoldin co-chaperone complex > component PFD4 (2):
LOC100306048, LOC100499849

Cytoskeleton organisation > actin and tubulin folding > Prefoldin co-chaperone complex > component PFD5 (2):
LOC100784222 LOC100799519

Cytoskeleton organisation > actin and tubulin folding > Prefoldin co-chaperone complex > component PFD6 (3):
LOC100777779, LOC100306488, glyma.09g229700
